A KEGG organism pathway
Organism: Eucyclogobius newberryi (tidewater goby) (Eukaryotes > Animals > Fishes > other Teleostei)
The steps and any description are KEGG's general ones. This genome's genes are matched to them by orthology.

## Genes
* dntt (140350811): DNA nucleotidylexotransferase [K00977; EC 2.7.7.31]
* poll (140377118): DNA polymerase lambda [K03512; EC 2.7.7.7, 4.2.99.-]
* polm (140367679): DNA polymerase mu [K03513; EC 2.7.7.7]
* 140356657: flap endonuclease-1 [K04799; EC 3.1.-.-]
* fen1 (140364454): flap endonuclease-1 [K04799; EC 3.1.-.-]
* prkdc (140364431): DNA-dependent protein kinase catalytic subunit [K06642; EC 2.7.11.1]
* lig4 (140351669): DNA ligase 4 [K10777; EC 6.5.1.1]
* mre11a (140377752): double-strand break repair protein MRE11 [K10865]
* rad50 (140360500): DNA repair protein RAD50 [K10866; EC 3.6.-.-]
* xrcc6 (140369084): ATP-dependent DNA helicase 2 subunit 1 [K10884]
* xrcc5 (140359463): ATP-dependent DNA helicase 2 subunit 2 [K10885]
* 140347374: DNA-repair protein XRCC4 [K10886]
* xrcc4 (140367640): DNA-repair protein XRCC4 [K10886]
* dclre1c (140367530): DNA cross-link repair 1C protein [K10887; EC 3.1.-.-]
* nhej1 (140349843): non-homologous end-joining factor 1 [K10980]

This pathway is Non-homologous end-joining - Eucyclogobius newberryi (tidewater goby).
KEGG pathway eny03450
Class: Genetic Information Processing > Replication and repair
